# DNA damage response > base excision repair (BER) > DNA repair protein (XRCC1)

Organism: Populus trichocarpa
Source: MapMan bin assignment (PLAZA 5.0)

Genes assigned to this bin (1):
- LOC7490987 (DNA-repair protein XRCC1)

Identifier: 14.5.7
Parent bin: DNA damage response > base excision repair (BER)
